Pyruvate fermentation in Bradyrhizobium erythrophlei

Class: Fermentation. Proteins placed by automatic annotation (unreviewed entries).

Sub-pathway: formate from pyruvate
Step 1 of 1: formate C-acetyltransferase (EC 2.3.1.54). Genes: SAMN05444170_2038 (A0A1M7TLA5)
  formate + acetyl-CoA = pyruvate + CoA [RHEA:11844]
